Pentose phosphate pathway in Humibacillus xanthopallidus

Class: Carbohydrate degradation. Proteins placed by automatic annotation (unreviewed entries).

Sub-pathway: D-glyceraldehyde 3-phosphate and beta-D-fructose 6-phosphate from D-ribose 5-phosphate and D-xylulose 5-phosphate (non-oxidative stage)
Step 2 of 3: transaldolase (EC 2.2.1.2). Genes: tal (FBY41_3581, A0A543HIP9)
  D-sedoheptulose 7-phosphate + D-glyceraldehyde 3-phosphate = D-erythrose 4-phosphate + beta-D-fructose 6-phosphate [RHEA:17053]

Sub-pathway: D-ribulose 5-phosphate from D-glucose 6-phosphate (oxidative stage)
Step 1 of 3: glucose-6-phosphate dehydrogenase (NADP(+)) (EC 1.1.1.49); glucose-6-phosphate dehydrogenase [NAD(P)(+)] (EC 1.1.1.363). Genes: zwf (FBY41_3583, A0A543HIQ3), zwf (FBY41_1269, A0A543I2U9)
  D-glucose 6-phosphate + NADP(+) = 6-phospho-D-glucono-1,5-lactone + NADPH + H(+) [RHEA:15841]
Step 2 of 3: 6-phosphogluconolactonase (EC 3.1.1.31). Genes: pgl (FBY41_3585, A0A543HIS4)
  6-phospho-D-glucono-1,5-lactone + H2O = 6-phospho-D-gluconate + H(+) [RHEA:12556]
Step 3 of 3: phosphogluconate dehydrogenase (NADP(+)-dependent, decarboxylating) (EC 1.1.1.44). Genes: FBY41_2833 (A0A543HWY3)
  6-phospho-D-gluconate + NADP(+) = D-ribulose 5-phosphate + CO2 + NADPH [RHEA:10116]
